Pathway: ABC transporters - Mycoplasmoides fastidiosum
KEGG pathway mfd02010
Organism: Mycoplasmoides fastidiosum (Prokaryotes > Bacteria > Mycoplasmatota > Mycoplasmoides)
Genes are placed on KEGG's reference pathway by orthology. The organism may not use every step.
Class: Environmental Information Processing > Membrane transport

[Interactions and regulation (reference wiring, genes placed by orthology)]
Orthophosphoric monoester is linked to the complex of NPA10_03005 [phnC] + NPA10_03010 [phnE] (relation type not given).
Spermidine/Putrescine is linked to NPA10_04090 [potA] (relation type not given).
Maltose/Maltodextrin is linked to NPA10_04345 [msmX] (relation type not given).
Galactose oligosaccharide/Cyclomaltodextrin/Maltodextrin is linked to NPA10_04345 [msmX] (relation type not given).
Melibiose/Raffinose/Isomaltotriose is linked to NPA10_04345 [msmX] (relation type not given).
Mannitol/D-Sorbitol is linked to NPA10_04345 [msmX] (relation type not given).
Sucrose/Maltose/alpha,alpha-Trehalose is linked to NPA10_04345 [msmX] (relation type not given).
Oligopeptide is linked to NPA10_01820 [oppD] (relation type not given).
Cellobiose is linked to NPA10_04345 [msmX] (relation type not given).
alpha-1,5-L-Arabinobiose/alpha-1,5-L-Arabinotriose/alpha-1,5-L-Arabinotetraose is linked to NPA10_04345 [msmX] (relation type not given).
Chitobiose is linked to NPA10_04345 [msmX] (relation type not given).
D-Glucose/D-Mannose is linked to NPA10_04345 [msmX] (relation type not given).
Adenosine/Inosine/Uridine is linked to NPA10_01690 [nupA] (relation type not given).
AI-2/D-Ribose/D-Xylose is linked to NPA10_02835 [rbsA] (relation type not given).
Biotin is linked to NPA10_01625 [ecfA1] (relation type not given).

[Genes]
NPA10_04090: ATP-binding cassette domain-containing protein [K11072; EC 7.6.2.11]
NPA10_04345: ABC transporter ATP-binding protein [K10112; EC 7.5.2.-]
gguA (NPA10_00815): sugar ABC transporter ATP-binding protein [K10548; EC 7.5.2.-]
NPA10_01690: ABC transporter ATP-binding protein [K23537]
NPA10_02835: sugar ABC transporter ATP-binding protein [K10441; EC 7.5.2.7]
NPA10_03010: hypothetical protein [K02042]
NPA10_03005: ATP-binding cassette domain-containing protein [K02041; EC 7.3.2.2]
NPA10_01820: ABC transporter ATP-binding protein [K15583]
NPA10_01625: ATP-binding cassette domain-containing protein [K16786; EC 7.-.-.-]
